Oxidative phosphorylation in Nocardioides lianchengensis

Class: Energy metabolism. Proteins placed by automatic annotation (unreviewed entries).

Member: cytochrome-c oxidase (EC 7.1.1.9). Genes: SAMN05421872_10367 (A0A1G6MXF7)
  4 Fe(II)-[cytochrome c] + O2 + 8 H(+)(in) = 4 Fe(III)-[cytochrome c] + 2 H2O + 4 H(+)(out) [RHEA:11436]
